(R,R)-butane-2,3-diol biosynthesis in Streptococcus downei MFe28

Class: Polyol metabolism. Proteins placed by automatic annotation (unreviewed entries).

Sub-pathway: (R,R)-butane-2,3-diol from pyruvate
Step 2 of 3: acetolactate decarboxylase (EC 4.1.1.5). Genes: alsD (NCTC11391_01653, A0A380JF29)
  (2S)-2-acetolactate + H(+) = (R)-acetoin + CO2 [RHEA:21580]
